Organism: Paenibacillus oryzae. Proteins placed by automatic annotation (unreviewed entries).

Sub-pathway: malonyl-CoA from acetyl-CoA
Step 1 of 1: biotin carboxylase (EC 6.3.4.14). Genes: A7K91_23275 (A0A1A5YBS3)
  N(6)-biotinyl-L-lysyl-[protein] + hydrogencarbonate + ATP = N(6)-carboxybiotinyl-L-lysyl-[protein] + ADP + phosphate + H(+) [RHEA:13501]
Step 1 of 1: acetyl-CoA carboxytransferase (EC 2.1.3.15). Genes: accA (A7K91_09625, A0A1A5YBJ1), accD (A7K91_09620, A0A1A5YBM6)
  N(6)-carboxybiotinyl-L-lysyl-[protein] + acetyl-CoA = N(6)-biotinyl-L-lysyl-[protein] + malonyl-CoA [RHEA:54728]

Pathway: malonyl-CoA biosynthesis (lipid metabolism) in Paenibacillus oryzae.
